One subsystem of Gut microbiome atlas model msp_1298, a genome-scale metabolic model of unclassified Clostridiales 5 (metagenomic species pangenome msp_1298): 3 reactions.
The model file names no subsystems; reactions are grouped by the subsystem or pathway that their identifiers have in BiGG, VMH, KEGG or MetaCyc, so a group may be only a fragment of its pathway.

- Phosphate + Acetyl-CoA + H+ <=> CoA + Acetylphosphate in the cytosol. Acetyl-CoA:orthophosphate acetyltransferase (EC 2.3.1.8), no gene assigned.
- ADP + Acetylphosphate => ATP + Acetate + H+ in the cytosol. ATP:acetate phosphotransferase (EC 2.7.2.1, 2.7.2.15), no gene assigned.
- H2O + NAD + 3-Sulfinoalanine => NADH + H+ + L-Cysteate in the cytosol. rxn01758, no gene assigned.

Subsystem: Taurine and hypotaurine metabolism